FMN biosynthesis in Gossypium tomentosum

Class: Cofactor biosynthesis. Proteins placed by automatic annotation (unreviewed entries).

Other members. Genes: ES332_D05G183200v1 (A0A5D2KXE4), ES332_A05G179800v1 (A0A5D2QGH4)
